Glycogen biosynthesis in Batrachochytrium dendrobatidis JAM81

Class: Glycan biosynthesis. Proteins placed by automatic annotation (unreviewed entries).

Member: glycogen(starch) synthase (EC 2.4.1.11). Genes: BATDEDRAFT_29352 (F4NTC6)
  [(1->4)-alpha-D-glucosyl](n) + UDP-alpha-D-glucose = [(1->4)-alpha-D-glucosyl](n+1) + UDP + H(+) [RHEA:18549]
Other members. Genes: BATDEDRAFT_26554 (F4P830)
